EMBL GEMs Aquimarina pacifica SW150: Glycine, serine, alanine, and threonine metabolism
Organism: Aquimarina pacifica SW150
3 reactions and 2 genes.
The model file names no subsystems; reactions are grouped by the subsystem or pathway that their identifiers have in BiGG, VMH, KEGG or MetaCyc, so a group may be only a fragment of its pathway.

1. Glycine C acetyltransferase  irreversible, EC 2.3.1.37
   L-2-Amino-3-oxobutanoate + CoA => Acetyl-CoA + Glycine  (cytosol)
   Genes: WP_025741124.1

2. L-allo-Threonine Aldolase, EC 4.1.2.5
   L-Allo-threonine => Acetaldehyde + Glycine  (cytosol)
   Genes: WP_025739733.1

3. Threonine aldolase, EC 4.1.2.5
   L-Threonine => Acetaldehyde + Glycine  (cytosol)
   Genes: WP_025739733.1